Organism: Equus caballus

Ligands in cell-cell communication lists:
ADAM11: listed by ConnectomeDB2025; inferred from the human pair; PMID 28913673
ADAM23: listed by ConnectomeDB2025; inferred from the human pair; PMID 28913673
ADAM28: listed by ConnectomeDB2025; inferred from the human pair; PMID 11724793
ADAM29: listed by ConnectomeDB2025; inferred from the human pair; PMID 28913673
ADAM7: listed by ConnectomeDB2025; inferred from the human pair; PMID 15504110
CD14: listed by ConnectomeDB2025; inferred from the human pair; PMID 17274987
CD40LG: listed by ConnectomeDB2025; inferred from the human pair; PMID 33571526
CX3CL1: listed by ConnectomeDB2025; inferred from the human pair; PMID 23125415
CXCL12: listed by ConnectomeDB2025; inferred from the human pair; PMID 29301984
F13A1: listed by ConnectomeDB2025; inferred from the human pair; PMID 10816592
FN1 (Fibronectin): listed by ConnectomeDB2025; inferred from the human pair; PMID 9117345
ICAM4: listed by ConnectomeDB2025; inferred from the human pair; PMID 11435317
JAM2: listed by ConnectomeDB2025; inferred from the human pair; PMID 12070135
LOC100057494: listed by ConnectomeDB2025; inferred from the human pair; PMID 21060781
MADCAM1: listed by ConnectomeDB2025; inferred from the human pair; PMID 29789438, 9233649, 9873398
MDK: listed by ConnectomeDB2025; inferred from the human pair; PMID 15466886
MIA: listed by ConnectomeDB2025; inferred from the human pair; PMID 16517605
PLA2G2A: listed by ConnectomeDB2025; inferred from the human pair; PMID 18635536, 25398877
PLAUR: listed by ConnectomeDB2025; inferred from the human pair; PMID 11053440
SPON2: listed by ConnectomeDB2025; inferred from the human pair; PMID 16105980, 16917498, 29440144
SPP1: listed by ConnectomeDB2025; inferred from the human pair; PMID 19417209
SVEP1: listed by ConnectomeDB2025; inferred from the human pair; PMID 35802072
TGM2: listed by ConnectomeDB2025; inferred from the human pair; PMID 10816592
THBS1: listed by ConnectomeDB2025; inferred from the human pair; PMID 14699013
THBS2: listed by ConnectomeDB2025; inferred from the human pair; PMID 14699013
VCAM1: listed by ConnectomeDB2025; inferred from the human pair; PMID 11751331, 29789438, 9235944
VWF: listed by ConnectomeDB2025; inferred from the human pair; PMID 10816592

Receptor: ITGA4